# Bacillus licheniformis LCDD6

Carbohydrate-active enzymes of this genome, by CAZy family (locus or protein name [GenBank protein]).
Taxonomy ID: 1402
Lineage: cellular organisms; Bacteria; Bacillati; Bacillota; Bacilli; Caryophanales; Bacillaceae; Bacillus; Bacillus subtilis group
Glycoside Hydrolases (GH) in 56 proteins; GlycosylTransferases (GT) in 43 proteins; Polysaccharide Lyases (PL) in 7 proteins; Carbohydrate Esterases (CE) in 13 proteins; Auxiliary Activitys (AA) in 1 proteins; Carbohydrate-Binding Modules (CBM) in 25 proteins

GH1 (6): ICC24_14250 [QPI20436.1]; ICC24_21165 [QPI21705.1]; ICC24_13100 [QPI20230.1]; ICC24_01940 [QPI22181.1]; ICC24_21035 [QPI21680.1]; ICC24_21245 [QPI21718.1]
GH3 (1): ICC24_01010 [QPI22014.1]
GH3+CBM92+CBM6 (1): ICC24_18285 [QPI21165.1]
GH4 (4): ICC24_04370 [QPI22624.1]; ICC24_05845 [QPI22884.1]; ICC24_01680 [QPI22134.1]; ICC24_20640 [QPI21607.1]
GH5 (2): ICC24_09750 [QPI23611.1]; ICC24_09755 [QPI23612.1]
GH5+CBM3 (1): ICC24_10760 [QPI23924.1]
GH9+CBM3 (1): ICC24_09740 [QPI23609.1]
GH12 (1): ICC24_16875 [QPI20899.1]
GH13 (4): ICC24_03295 [QPI22422.1]; ICC24_16860 [QPI20896.1]; ICC24_03255 (AmyS) [QPI22414.1]; ICC24_04075 (TreC) [QPI22570.1]
GH18+CBM5 (1): ICC24_01695 [QPI22137.1]
GH23 (2): ICC24_11345 [QPI19899.1]; ICC24_06415 [QPI22986.1]
GH25+CBM50+CBM50 (1): ICC24_07615 [QPI23209.1]
GH26 (1): ICC24_03655 [QPI22491.1]
GH28 (1): ICC24_18130 [QPI21136.1]
GH31 (2): ICC24_10915 [QPI23823.1]; ICC24_18280 (YicI) [QPI21164.1]
GH32 (3): ICC24_18810 [QPI21262.1]; ICC24_20320 [QPI21549.1]; ICC24_21085 [QPI21690.1]
GH32+CBM66 (1): ICC24_14520 [QPI20482.1]
GH42 (3): ICC24_21565 [QPI24013.1]; ICC24_02235 [QPI22233.1]; ICC24_07055 [QPI23105.1]
GH43 (3): ICC24_21275 [QPI21723.1]; ICC24_06630 [QPI23027.1]; ICC24_15540 [QPI20669.1]
GH43+CBM91 (2): ICC24_04410 [QPI22632.1]; ICC24_04415 [QPI22633.1]
GH48 (1): ICC24_09745 [QPI23610.1]
GH51 (1): ICC24_15500 [QPI20664.1]
GH53 (1): ICC24_21560 [QPI21778.1]
GH65 (1): ICC24_03290 [QPI22421.1]
GH68 (1): ICC24_18805 [QPI21261.1]
GH73 (2): ICC24_17010 [QPI20924.1]; ICC24_19360 [QPI21364.1]
GH105 (2): ICC24_16190 [QPI20789.1]; ICC24_07000 [QPI23094.1]
GH126 (1): ICC24_21335 [QPI21734.1]
GH171 (1): ICC24_01005 [QPI22013.1]
GT1 (3): ICC24_04280 [QPI22607.1]; ICC24_10075 [QPI23669.1]; ICC24_02630 [QPI22307.1]
GT2 (10): ICC24_20305 [QPI21546.1]; ICC24_04125 [QPI22579.1]; ICC24_19250 [QPI21344.1]; ICC24_18705 [QPI21241.1]; ICC24_18720 [QPI21244.1]; ICC24_21350 [QPI21737.1]; ICC24_11120 [QPI19856.1]; ICC24_21135 [QPI21699.1]; ICC24_04510 [QPI22650.1]; ICC24_18695 [QPI21239.1]
GT4 (8): ICC24_19245 [QPI21343.1]; ICC24_19275 [QPI21348.1]; ICC24_18715 [QPI21243.1]; ICC24_16330 [QPI20815.1]; ICC24_12255 (BshA) [QPI20073.1]; ICC24_18725 [QPI21245.1]; ICC24_13645 [QPI20328.1]; ICC24_11365 [QPI19903.1]
GT4+GT2 (1): ICC24_04120 [QPI22578.1]
GT4+GT4 (1): ICC24_19335 [QPI21360.1]
GT5 (1): ICC24_16505 (GlgA) [QPI20849.1]
GT8 (1): ICC24_20545 [QPI21591.1]
GT26 (1): ICC24_19350 [QPI23993.1]
GT28 (3): ICC24_16795 [QPI20883.1]; ICC24_11985 [QPI20023.1]; ICC24_09045 (MurG) [QPI23480.1]
GT35 (1): ICC24_16500 [QPI20848.1]
GT51 (4): ICC24_12185 [QPI20059.1]; ICC24_20135 [QPI21514.1]; ICC24_05560 [QPI22834.1]; ICC24_17270 [QPI20973.1]
GT119 (6): ICC24_20365 [QPI21557.1]; ICC24_20370 [QPI21558.1]; ICC24_09040 (SpovE) [QPI23479.1]; ICC24_03230 (FtsW) [QPI22409.1]; ICC24_08865 [QPI23445.1]; ICC24_03225 (RodA) [QPI22408.1]
GT122 (1): ICC24_18710 [QPI21242.1]
GTnc (1): ICC24_04115 [QPI22577.1]
PL1 (2): ICC24_15655 [QPI20691.1]; ICC24_20850 [QPI21646.1]
PL3 (1): ICC24_18970 [QPI21292.1]
PL9 (1): ICC24_10795 [QPI23799.1]
PL11 (2): ICC24_07025 [QPI23099.1]; ICC24_07040 [QPI23102.1]
PL26 (1): ICC24_07060 [QPI23106.1]
CE4 (4): ICC24_00950 (PdaB) [QPI22008.1]; ICC24_03250 [QPI22413.1]; ICC24_12595 [QPI20135.1]; ICC24_04225 (PdaA) [QPI23866.1]
CE7 (1): ICC24_01900 [QPI22173.1]
CE8 (1): ICC24_18065 [QPI21125.1]
CE9 (1): ICC24_21830 (NagA) [QPI21825.1]
CE12 (4): ICC24_07050 [QPI23104.1]; ICC24_07010 [QPI23096.1]; ICC24_07035 [QPI23101.1]; ICC24_20705 [QPI21620.1]
CE14 (1): ICC24_12260 (Bshb1) [QPI23930.1]
CEnc (1): ICC24_14395 [QPI20459.1]
AA10 (1): ICC24_02600 [QPI23861.1]
CBM34+GH13 (1): ICC24_03265 [QPI22416.1]
CBM48+GH13 (1): ICC24_16520 (GlgB) [QPI20852.1]
CBM50 (6): ICC24_14955 (SafA) [QPI20561.1]; ICC24_08460 [QPI23365.1]; ICC24_15105 [QPI20589.1]; ICC24_08225 [QPI23323.1]; ICC24_06855 [QPI23067.1]; ICC24_12540 [QPI23934.1]
CBM50+CBM50 (4): ICC24_12575 [QPI20131.1]; ICC24_05125 [QPI22749.1]; ICC24_11390 [QPI19908.1]; ICC24_06690 [QPI23037.1]
CBM50+CBM50+CBM50+CBM50 (1): ICC24_11655 [QPI19958.1]
CBM50+CBM50+GH18 (2): ICC24_00130 [QPI21874.1]; ICC24_10095 [QPI23673.1]
CBM63 (1): ICC24_11690 [QPI19965.1]